# D-Amino acid metabolism - Qipengyuania citrea
KEGG pathway qci00470
Organism: Qipengyuania citrea (Prokaryotes > Bacteria > Alphaproteobacteria > Qipengyuania)
Genes are placed on KEGG's reference pathway by orthology. The organism may not use every step.
Class: Metabolism > Metabolism of other amino acids

## Reactions
* D-Arginine => 5-Guanidino-2-oxopentanoate. D-Arginine + Acceptor + H2O <=> 5-Guanidino-2-oxopentanoate + Ammonia + Reduced acceptor (R11018, EC 1.4.99.6). Catalysed by D-arginine dehydrogenase: NCF85_02175, NCF85_03770.
* L-Alanine <=> D-Alanine (R00401, EC 5.1.1.1). Catalysed by alanine racemase: alr (NCF85_06205).
* D-Alanine => D-Alanyl-D-alanine. ATP + 2 D-Alanine <=> ADP + Orthophosphate + D-Alanyl-D-alanine (R01150, EC 6.3.2.4). Catalysed by D-alanine-D-alanine ligase: NCF85_02420.
* L-Aspartate <=> D-Aspartate (R00491, EC 5.1.1.13). Catalysed by aspartate racemase: NCF85_02830.
* D-Glutamine => D-Glutamate. D-Glutamine + H2O <=> D-Glutamate + Ammonia (R01579, EC 3.5.1.2). Catalysed by phosphoribosylformylglycinamidine synthase subunit PurQ / glutaminase: purQ (NCF85_02880).
* D-Glutamate => UDP-N-acetylmuramoyl-L-alanyl-D-glutamate. ATP + UDP-N-acetylmuramoyl-L-alanine + D-Glutamate <=> ADP + Orthophosphate + UDP-N-acetylmuramoyl-L-alanyl-D-glutamate (R02783, EC 6.3.2.9). Catalysed by UDP-N-acetylmuramoylalanine--D-glutamate ligase: murD (NCF85_02395).
* L-Glutamate <=> D-Glutamate (R00260, EC 5.1.1.3). Catalysed by glutamate racemase: murI (NCF85_03690).
* LL-2,6-Diaminoheptanedioate <=> meso-2,6-Diaminoheptanedioate (R02735, EC 5.1.1.7). Catalysed by diaminopimelate epimerase: dapF (NCF85_08615).
* meso-2,6-Diaminoheptanedioate => L-Lysine. meso-2,6-Diaminoheptanedioate <=> L-Lysine + CO2 (R00451, EC 4.1.1.20). Catalysed by diaminopimelate decarboxylase: lysA (NCF85_02540), NCF85_06850.

## Compounds on the reference map, across all species
Pyruvate; L-Glutamate; 2-Oxoglutarate; Oxaloacetate; Glycine; L-Alanine; L-Lysine; L-Aspartate; L-Arginine; L-Glutamine; L-Serine; L-Methionine; L-Ornithine; L-Phenylalanine; Acetaldehyde; L-Cysteine; D-Alanine; Putrescine; L-Histidine; L-Proline; Phenylpyruvate; L-Threonine; D-Glutamate; D-Aspartate; 5-Aminopentanoate; 2,5-Dioxopentanoate; D-Ornithine; N-Acetyl-L-glutamate; LL-2,6-Diaminoheptanedioate; meso-2,6-Diaminoheptanedioate; UDP-N-acetylmuramoyl-L-alanyl-D-glutamate; D-Lysine; D-Serine; D-Proline; D-Arginine; D-Cysteine; D-Glutamine; D-Threonine; D-Methionine; D-Alanyl-D-alanine; 5-Amino-2-oxopentanoic acid; Hydroxyproline; 4-Methylthio-2-oxobutanoic acid; Bacitracin; Cadaverine; D-Lombricine; 5-Oxo-D-proline; D-Phenylalanine; N-Phospho-D-lombricine; 6-Amino-2-oxohexanoate; 2-Amino-4-oxopentanoic acid; cis-4-Hydroxy-D-proline; 1-Pyrroline-2-carboxylate; 5-Guanidino-2-oxopentanoate; 5-D-Glutamyl-D-glutamyl-peptide; (2R,4S)-2,4-Diaminopentanoate; O-D-Alanyl-poly(ribitol phosphate); 1-Pyrroline-4-hydroxy-2-carboxylate; D-Alanyl-alanyl-poly(glycerolphosphate); (2R,5S)-2,5-Diaminohexanoate; N-Acetyl-D-phenylalanine; 2-Amino-5-oxohexanoate; Linatine; 2-Oxo-4-hydroxy-5-aminovalerate; Pyrrole-2-carboxylate; D-Histidine; Staphylopine; (2S)-2-Amino-4-{[(1R)-1-carboxy-2-(1H-imidazol-4-yl)ethyl]amino}butanoate; N-Acetyl-D-glutamate

## Related pathways
* Glycolysis / Gluconeogenesis; Citrate cycle (TCA cycle); Alanine, aspartate and glutamate metabolism; Glycine, serine and threonine metabolism; Cysteine and methionine metabolism; Lysine biosynthesis; Lysine degradation; Arginine and proline metabolism; Histidine metabolism; Phenylalanine metabolism; Peptidoglycan biosynthesis; Pyruvate metabolism
